Methane metabolism in unclassified Clostridiales 5 (metagenomic species pangenome msp_0452)
Subsystem of Gut microbiome atlas model msp_0452, a genome-scale metabolic model of unclassified Clostridiales 5 (metagenomic species pangenome msp_0452). It holds 8 reactions.
The model file names no subsystems; reactions are grouped by the subsystem or pathway that their identifiers have in BiGG, VMH, KEGG or MetaCyc, so a group may be only a fragment of its pathway.

1. rxn03644, EC 5.-.-.-
   D-arabino-6-Phospho-hex-3-ulose <-> D-fructose-6-phosphate  (cytosol)

2. ATP:D-fructose-6-phosphate 1-phosphotransferase (rxn00545), EC 2.7.1.11
   ATP + D-fructose-6-phosphate -> ADP + D-fructose-1,6-bisphosphate  (cytosol)

3. D-Fructose-1,6-bisphosphate 1-phosphohydrolase (rxn00549), EC 3.1.3.11
   H2O + D-fructose-1,6-bisphosphate -> Phosphate + H+ + D-fructose-6-phosphate  (cytosol)

4. D-Fructose-1,6-bisphosphate D-glyceraldehyde-3-phosphate-lyase (rxn00786), EC 4.1.2.13
   D-fructose-1,6-bisphosphate <-> Glycerone-phosphate + Glyceraldehyde3-phosphate  (cytosol)

5. (R)-2-phospho-3-sulfolactate phosphohydrolase (rxn04036), EC 3.1.3.71
   H2O + (2R)-Phosphosulfolactate -> Phosphate + H+ + (2R)-3-Sulfolactate  (cytosol)

6. Hydrogen:(acceptor) oxidoreductase (rxn06299), EC 1.12.98.1
   Coenzyme F420 + H2 -> Reduced coenzyme F420  (cytosol)

7. rxn07849, EC 1.2.99.5
   H2O + Formylmethanofuran <-> Formate + Methanofuran  (cytosol)

8. Formate:NADP+ oxidoreductase (rxn00103), EC 1.2.1.43
   NADP + Formate -> NADPH + CO2  (cytosol)